# Pentose phosphate pathway - Acinetobacter calcoaceticus
KEGG pathway acal00030
Organism: Acinetobacter calcoaceticus (Prokaryotes > Bacteria > other Gammaproteobacteria > Acinetobacter)
Derived from the reference map by orthology, which does not show that the pathway is active here.
Class: Metabolism > Carbohydrate metabolism

The pentose phosphate pathway is a process of glucose turnover that produces NADPH as reducing equivalents and pentoses as essential parts of nucleotides. There are two different phases in the pathway. One is irreversible oxidative phase in which glucose-6P is converted to ribulose-5P by oxidative decarboxylation, and NADPH is generated. The other is reversible non-oxidative phase in which phosphorylated sugars are interconverted to generate xylulose-5P, ribulose-5P, and ribose-5P. Phosphoribosyl pyrophosphate (PRPP) formed from ribose-5P is an activated compound used in the biosynthesis of histidine and purine/pyrimidine nucleotides. This pathway map also shows the Entner-Doudoroff pathway where 6-P-gluconate is dehydrated and then cleaved into pyruvate and glyceraldehyde-3P.

## Pentose phosphate pathway, non-oxidative phase, fructose-6P => ribose-5P (module M00007, complete in this genome)
(1) D-Fructose 6-phosphate + D-Glyceraldehyde 3-phosphate <=> D-Erythrose 4-phosphate + D-Xylulose 5-phosphate (R01067, EC 2.2.1.1). Catalysed by transketolase: BUM88_08405, BUM88_04680, BUM88_04685.
(2) D-Erythrose 4-phosphate + D-Fructose 6-phosphate <=> Sedoheptulose 7-phosphate + D-Glyceraldehyde 3-phosphate. Sedoheptulose 7-phosphate + D-Glyceraldehyde 3-phosphate <=> D-Erythrose 4-phosphate + D-Fructose 6-phosphate (R08575, EC 2.2.1.2). Catalysed by transaldolase: BUM88_11705.
(3) Sedoheptulose 7-phosphate + D-Glyceraldehyde 3-phosphate <=> D-Ribose 5-phosphate + D-Xylulose 5-phosphate (R01641, EC 2.2.1.1). Catalysed by transketolase: BUM88_08405, BUM88_04680, BUM88_04685.
(4) D-Xylulose 5-phosphate <=> D-Ribulose 5-phosphate. D-Ribulose 5-phosphate <=> D-Xylulose 5-phosphate (R01529, EC 5.1.3.1). Catalysed by ribulose-phosphate 3-epimerase: BUM88_03210.
(5) D-Ribulose 5-phosphate <=> D-Ribose 5-phosphate. D-Ribose 5-phosphate <=> D-Ribulose 5-phosphate (R01056, EC 5.3.1.6). Catalysed by ribose 5-phosphate isomerase A: BUM88_10970.

## Pentose phosphate pathway (Pentose phosphate cycle) (module M00004, partly present)
(1) beta-D-Glucose 6-phosphate => D-Glucono-1,5-lactone 6-phosphate. Reaction R02736 or R10907. No gene is listed for this step.
(2) D-Glucono-1,5-lactone 6-phosphate => 6-Phospho-D-gluconate. D-Glucono-1,5-lactone 6-phosphate + H2O <=> 6-Phospho-D-gluconate (R02035, EC 3.1.1.31). Catalysed by 6-phosphogluconolactonase: BUM88_12130.
(3) 6-Phospho-D-gluconate => D-Ribulose 5-phosphate. Reaction R01528 or R10221. No gene is listed for this step.
(4) D-Ribulose 5-phosphate <=> D-Xylulose 5-phosphate. Reaction R01529 (BUM88_03210), as in step 4 of module M00007.
(5) From the product of step 3: D-Ribulose 5-phosphate <=> D-Ribose 5-phosphate. Reaction R01056 (BUM88_10970), as in step 5 of module M00007.
(6) D-Ribose 5-phosphate + D-Xylulose 5-phosphate <=> Sedoheptulose 7-phosphate + D-Glyceraldehyde 3-phosphate. Reaction R01641 (BUM88_08405, BUM88_04680, BUM88_04685), as in step 3 of module M00007.
(7) Sedoheptulose 7-phosphate + D-Glyceraldehyde 3-phosphate <=> D-Erythrose 4-phosphate + D-Fructose 6-phosphate. Reaction R08575 (BUM88_11705), as in step 2 of module M00007.
(8) D-Erythrose 4-phosphate + D-Xylulose 5-phosphate <=> D-Fructose 6-phosphate + D-Glyceraldehyde 3-phosphate. Reaction R01067 (BUM88_08405, BUM88_04680, BUM88_04685), as in step 1 of module M00007.
(9) D-Fructose 6-phosphate <=> alpha-D-Glucose 6-phosphate. alpha-D-Glucose 6-phosphate <=> D-Fructose 6-phosphate (R13199, EC 5.3.1.9). Catalysed by glucose-6-phosphate isomerase: BUM88_00270.
(10) alpha-D-Glucose 6-phosphate <=> beta-D-Glucose 6-phosphate (R02739, EC 5.3.1.9). Catalysed by glucose-6-phosphate isomerase: BUM88_00270.

## Entner-Doudoroff pathway, glucose-6P => glyceraldehyde-3P + pyruvate (module M00008, partly present)
(1) beta-D-Glucose 6-phosphate => D-Glucono-1,5-lactone 6-phosphate. Reaction R02736. No gene is listed for this step.
(2) D-Glucono-1,5-lactone 6-phosphate => 6-Phospho-D-gluconate. Reaction R02035 (BUM88_12130), as in step 2 of module M00004.
(3) 6-Phospho-D-gluconate => 2-Dehydro-3-deoxy-6-phospho-D-gluconate. 6-Phospho-D-gluconate <=> 2-Dehydro-3-deoxy-6-phospho-D-gluconate + H2O (R02036, EC 4.2.1.12). Catalysed by phosphogluconate dehydratase: BUM88_02390.
(4) 2-Dehydro-3-deoxy-6-phospho-D-gluconate <=> D-Glyceraldehyde 3-phosphate + Pyruvate (R05605, EC 4.1.2.14). Catalysed by 2-dehydro-3-deoxyphosphogluconate aldolase / (4S)-4-hydroxy-2-oxoglutarate aldolase: BUM88_02395.

## Further reactions
D-Fructose 1,6-bisphosphate <=> D-Glyceraldehyde 3-phosphate. D-Fructose 1,6-bisphosphate <=> Glycerone phosphate + D-Glyceraldehyde 3-phosphate (R01068, EC 4.1.2.13). Catalysed by fructose-bisphosphate aldolase, class II: BUM88_08535.
D-Ribose 5-phosphate <=> 5-Phospho-alpha-D-ribose 1-diphosphate. ATP + D-Ribose 5-phosphate <=> AMP + 5-Phospho-alpha-D-ribose 1-diphosphate (R01049, EC 2.7.6.1). Catalysed by ribose-phosphate pyrophosphokinase: BUM88_10020, BUM88_03945.
D-Glyceraldehyde 3-phosphate => 3-Phospho-D-glycerate. D-Glyceraldehyde 3-phosphate + NADP+ + H2O <=> 3-Phospho-D-glycerate + NADPH + H+ (R01058, EC 1.2.1.9). Catalysed by glyceraldehyde-3-phosphate dehydrogenase (NADP+): BUM88_02410.
D-Fructose 1,6-bisphosphate => D-Fructose 6-phosphate. D-Fructose 1,6-bisphosphate + H2O <=> D-Fructose 6-phosphate + Orthophosphate (R00762, EC 3.1.3.11). Catalysed by fructose-1,6-bisphosphatase I: BUM88_14975.
alpha-D-Glucose 6-phosphate <=> beta-D-Fructose 6-phosphate (R02740, EC 5.3.1.9). Catalysed by glucose-6-phosphate isomerase: BUM88_00270.
D-Gluconic acid => 6-Phospho-D-gluconate. ATP + D-Gluconic acid <=> ADP + 6-Phospho-D-gluconate (R01737, EC 2.7.1.12). Catalysed by gluconokinase: BUM88_02405.
D-Gluconic acid <=> 2-Keto-D-gluconic acid. D-Gluconic acid + NADP+ <=> 2-Keto-D-gluconic acid + NADPH + H+ (R01739, EC 1.1.1.215). Catalysed by glyoxylate/hydroxypyruvate/2-ketogluconate reductase: BUM88_12890.
alpha-D-Ribose 1-phosphate <=> D-Ribose 5-phosphate (R01057, EC 5.4.2.2). Catalysed by phosphomannomutase / phosphoglucomutase: BUM88_04190.
D-Glucose => D-Glucono-1,5-lactone. D-Glucose + Ubiquinone <=> D-Glucono-1,5-lactone + Ubiquinol (R06620, EC 1.1.5.2). Catalysed by quinoprotein glucose dehydrogenase: BUM88_11175, BUM88_16395.

## Modules complete in this genome
PRPP biosynthesis, ribose-5P => PRPP (M00005)
Pentose phosphate pathway, non-oxidative phase, fructose-6P => ribose-5P (M00007)
